Glyoxylate and dicarboxylate metabolism - Haliotis cracherodii (black abalone)
KEGG pathway hcra00630
Organism: Haliotis cracherodii (black abalone) (Eukaryotes > Animals > other Protostomes > Mollusks)
Derived from the reference map by orthology, which does not show that the pathway is active here.
Only part of this genome's gene assignments is listed here.
Class: Metabolism > Carbohydrate metabolism

## Propanoyl-CoA metabolism, propanoyl-CoA => succinyl-CoA (module M00741, complete in this genome)
(1) Propanoyl-CoA => (S)-Methylmalonyl-CoA. ATP + Propanoyl-CoA + HCO3- <=> ADP + Orthophosphate + (S)-Methylmalonyl-CoA (R01859, EC 6.4.1.3). Catalysed by propionyl-CoA carboxylase alpha subunit: 139447234; propionyl-CoA carboxylase beta subunit: 139447390.
(2) (S)-Methylmalonyl-CoA => (R)-Methylmalonyl-CoA. (R)-Methylmalonyl-CoA <=> (S)-Methylmalonyl-CoA (R02765, EC 5.1.99.1). Catalysed by methylmalonyl-CoA/ethylmalonyl-CoA epimerase: 139469810.
(3) (R)-Methylmalonyl-CoA <=> Succinyl-CoA (R00833, EC 5.4.99.2). Catalysed by methylmalonyl-CoA mutase: 139447816.

## Further reactions
Acetyl-CoA => Acetoacetyl-CoA. 2 Acetyl-CoA <=> CoA + Acetoacetyl-CoA (R00238, EC 2.3.1.9). Catalysed by acetyl-CoA C-acetyltransferase: 139474803.
(2S)-Ethylmalonyl-CoA <=> (2R)-Ethylmalonyl-CoA (R09979, EC 5.1.99.1). Catalysed by methylmalonyl-CoA/ethylmalonyl-CoA epimerase: 139469810.
Glycolate + Oxygen <=> Glyoxylate + Hydrogen peroxide (R00475, EC 1.1.3.15). Catalysed by (S)-2-hydroxy-acid oxidase: 139444048.
Glyoxylate + L-Glutamate => 2-Oxoglutarate + Glycine. Glycine + 2-Oxoglutarate <=> Glyoxylate + L-Glutamate (R00372, EC 2.6.1.44). Catalysed by alanine-glyoxylate transaminase / (R)-3-amino-2-methylpropionate-pyruvate transaminase: 139454539; alanine-glyoxylate transaminase / serine-glyoxylate transaminase / serine-pyruvate transaminase: 139471179.
Glyoxylate => Glycine. L-Alanine + Glyoxylate <=> Pyruvate + Glycine (R00369, EC 2.6.1.44). Catalysed by alanine-glyoxylate transaminase / (R)-3-amino-2-methylpropionate-pyruvate transaminase: 139454539; alanine-glyoxylate transaminase / serine-glyoxylate transaminase / serine-pyruvate transaminase: 139471179.
L-Serine + Glyoxylate <=> Hydroxypyruvate + Glycine (R00588, EC 2.6.1.45). Catalysed by alanine-glyoxylate transaminase / serine-glyoxylate transaminase / serine-pyruvate transaminase: 139471179.
Glycine => Ammonia. Glycine + Tetrahydrofolate + NAD+ <=> 5,10-Methylenetetrahydrofolate + Ammonia + CO2 + NADH + H+ (R01221, EC 1.4.1.27). Catalysed by glycine cleavage system P protein (glycine dehydrogenase): 139478175; dihydrolipoyl dehydrogenase: 139445215; glycine cleavage system T protein (aminomethyltransferase): 139444927; glycine cleavage system H protein: 139454485.
Acetyl-CoA + Oxaloacetate <=> Citrate. Citrate + CoA <=> Acetyl-CoA + H2O + Oxaloacetate (R00351, EC 2.3.3.1). Catalysed by citrate synthase: 139464919.
(S)-Malate <=> Oxaloacetate. (S)-Malate + NAD+ <=> Oxaloacetate + NADH + H+ (R00342, EC 1.1.1.37). Catalysed by malate dehydrogenase: 139444260; malate dehydrogenase: 139456293.
Hydroxypyruvate <=> 2-Hydroxy-3-oxopropanoate (R01394, EC 5.3.1.22). Catalysed by hydroxypyruvate isomerase: 139478593.
D-Glycerate => 2-Phospho-D-glycerate. D-Glycerate + ATP <=> 2-Phospho-D-glycerate + ADP (R08572, EC 2.7.1.165). Catalysed by glycerate 2-kinase: 139445144.
4-Hydroxy-2-oxoglutarate <=> Pyruvate + Glyoxylate (R00470, EC 4.1.3.16). Catalysed by 4-hydroxy-2-oxoglutarate aldolase: 139455819.
N-Formylderivatives => Formate. L-Formylkynurenine + H2O <=> Formate + L-Kynurenine (R01959, EC 3.5.1.9). Catalysed by arylformamidase: 139472999.

## Modules complete in this genome
Propanoyl-CoA metabolism, propanoyl-CoA => succinyl-CoA (M00741)
Glycine cleavage system (M00621)
